# Glycerolipid metabolism - Klebsiella sp. CTHL.F3a
KEGG pathway klc00561
Organism: Klebsiella sp. CTHL.F3a (Prokaryotes > Bacteria > Enterobacteria > Klebsiella)
Genes are placed on KEGG's reference pathway by orthology. The organism may not use every step.
Class: Metabolism > Lipid metabolism

Reactions
sn-Glycerol 3-phosphate => 1-Acyl-sn-glycerol 3-phosphate. sn-Glycerol 3-phosphate + Acyl-CoA <=> 1-Acyl-sn-glycerol 3-phosphate + CoA (R00851, EC 2.3.1.15). Catalysed by glycerol-3-phosphate O-acyltransferase: plsB (K7H21_26110).
1-Acyl-sn-glycerol 3-phosphate => Phosphatidate. Phosphatidate + CoA <=> 1-Acyl-sn-glycerol 3-phosphate + Acyl-CoA (R02241, EC 2.3.1.51). Catalysed by 1-acyl-sn-glycerol-3-phosphate acyltransferase: plsC (K7H21_03645).
Glycerol => sn-Glycerol 3-phosphate. ATP + Glycerol <=> ADP + sn-Glycerol 3-phosphate (R00847, EC 2.7.1.30). Catalysed by glycerol kinase: glpK (K7H21_00475), K7H21_20385.
Acyl phosphate + sn-Glycerol 3-phosphate => 1-Acyl-sn-glycerol 3-phosphate. Acyl phosphate + sn-Glycerol 3-phosphate <=> 1-Acyl-sn-glycerol 3-phosphate + Orthophosphate (R12241, EC 2.3.1.275). Catalysed by acyl phosphate:glycerol-3-phosphate acyltransferase: plsY (K7H21_03505).
1,2-Diacyl-sn-glycerol => Phosphatidate. ATP + 1,2-Diacyl-sn-glycerol <=> ADP + Phosphatidate (R02240, EC 2.7.1.107). Catalysed by diacylglycerol kinase (ATP): K7H21_21120, K7H21_26105.
Digalactosyl-diacylglycerol => 1,2-Diacyl-3-beta-D-galactosyl-sn-glycerol. Digalactosyl-diacylglycerol + H2O <=> 1,2-Diacyl-3-beta-D-galactosyl-sn-glycerol + D-Galactose (R04470, EC 3.2.1.22). Catalysed by alpha-galactosidase: K7H21_17740; alpha-galactosidase: K7H21_27465.
Glycerol <=> Glycerone. Glycerol + NAD+ <=> Glycerone + NADH + H+ (R01034, EC 1.1.1.6). Catalysed by glycerol dehydrogenase: K7H21_03415, K7H21_27230.
Glycerone => Glycerone phosphate. ATP + Glycerone <=> ADP + Glycerone phosphate (R01011, EC 2.7.1.29). Catalysed by glycerone kinase: K7H21_03395.
Glycerone => Glycerone phosphate. Phosphoenolpyruvate + Glycerone <=> Pyruvate + Glycerone phosphate (R01012, EC 2.7.1.121). Catalysed by phosphoenolpyruvate---glycerone phosphotransferase subunit DhaK: dhaK (K7H21_03410); phosphoenolpyruvate---glycerone phosphotransferase subunit DhaL: dhaL (K7H21_03405); phosphoenolpyruvate---glycerone phosphotransferase subunit DhaM: dhaM (K7H21_03400).
D-Glycerate => 2-Phospho-D-glycerate. D-Glycerate + ATP <=> 2-Phospho-D-glycerate + ADP (R08572, EC 2.7.1.165). Catalysed by glycerate 2-kinase: garK (K7H21_03155), K7H21_04550, K7H21_05440, glxK (K7H21_21275).
Glycerol <=> D-Glyceraldehyde. Glycerol + NADP+ <=> D-Glyceraldehyde + NADPH + H+ (R01041, EC 1.1.1.2). Catalysed by alcohol dehydrogenase (NADP+): K7H21_00365.
Acyl-[acyl-carrier protein] => Acyl phosphate. Acyl-[acyl-carrier protein] + Orthophosphate <=> Acyl phosphate + Acyl-carrier protein (R12240, EC 2.3.1.274). Catalysed by phosphate acyltransferase: plsX (K7H21_16950).
